phosphate acquisition

Organism: Aquilegia coerulea
Source: AcoeruleaCyc enzyme list, placed on PMN pathways by enzyme name (computationally predicted pathway/genome database)

Steps:
1. a phosphate monoester + H2O => an alcohol + phosphate (EC 3.1.3.2; ACID-PHOSPHATASE-RXN)
   enzyme: acid phosphatase / phosphotransferase, encoded by Aqcoe1G499200, Aqcoe2G402100, Aqcoe2G138500, Aqcoe6G312700, Aqcoe2G382900, Aqcoe2G402000, Aqcoe6G312800, Aqcoe5G004700, Aqcoe2G390600, Aqcoe5G475300, Aqcoe2G326400, Aqcoe6G313000, Aqcoe3G270900, Aqcoe3G420200, Aqcoe4G198300, Aqcoe7G301600, Aqcoe7G152400, Aqcoe7G130900, Aqcoe7G377700, Aqcoe3G008500, Aqcoe7G419200, Aqcoe1G142500, Aqcoe1G448900

Genes (23): Aqcoe1G499200, Aqcoe2G402100, Aqcoe2G138500, Aqcoe6G312700, Aqcoe2G382900, Aqcoe2G402000, Aqcoe6G312800, Aqcoe5G004700, Aqcoe2G390600, Aqcoe5G475300, Aqcoe2G326400, Aqcoe6G313000, Aqcoe3G270900, Aqcoe3G420200, Aqcoe4G198300, Aqcoe7G301600, Aqcoe7G152400, Aqcoe7G130900, Aqcoe7G377700, Aqcoe3G008500, Aqcoe7G419200, Aqcoe1G142500, Aqcoe1G448900

Identifier: PWY-6348
Pathway class: Phosphorus Compound Metabolism
Evidence in the reference record: computational

Summary (from the reference record of this pathway):
General Background Plant growth and development requires macro and micronutrients, some of which are available only from external sources like the soil in which they grow. Phosphorous is one such essential macronutrient, it is usually absorbed and utilized by the plants in the form of phosphate (also known as inorganic phosphate, or Pi) [PMID 18713395]. Many soils are deficient in phosphate, leading to phosphate starvation for plants growing in them. Plants develop several strategies to overcome phosphate limitation, including morphological, biochemical and physiological responses to enhance the acquisition of this vital macronutrient. These combined responses enhance the chances of plants to survive the prospects of phosphate starvation. Due to continous leaching, ancient soils are known to become limited in the availability of phosphate. Once absorbed, the phosphate is utilized inside the cells at optimum cellular concentration for the various developmental and biochemical processes. Phosphate acquisition is a complicated process and has various modified routes. The phosphate homeostasis is maintained by acquisition, limited consumption and effective recycling, when the supply and demand is not equitable. The molecular basis for these strategies is being studied in a number of species [PMID 19168668]. The Gulf Ryegrass is an ideal model plant as it hyperaccumulates phosphate utilizing multiple acquisition and mobilization systems under varying phosphate regimes [PMID 1882180]. In some plants the chief enzymes that partcipate in the transport and recycling of phosphate are developmentally regulated [PMID 12021284]. About This Pathway The Purple Acid Phosphatases (PAP's) are said to play a role in phosphate salvaging when cells are depleted or starved of phosphate and under oxidative stress. Thus PAP's are crucial for the cellular metabolism and energy transduction processes. PAP's have also been isolated from mammalian and fungal sources, although the physiological function of these enzymes has yet to be established [PMID 10510276]. Genes encoding such enzymes are also present in some bacteria, including cyanobacteria, but their role is not clear. It has been suggested that they prevent damage caused by generated by invaded host cells (mycobacteria) or by the light-harvesting complex (cyanobacteria) [PMID 11024303]. However, the enzyme of Burkholderia cenocepacia J2315 is induced by lack of phosphate and excreted from the cell, suggesting it may be involved in phosphate acquisition [PMID 19376213]. The PAP enzymes may exist in two forms: the inactive purple form, where the redox-active iron is in the ferric state, and the active pink form, where the iron is reduced to the ferrous state.The PAP's are expressed in a tissue specific manner and often exist as isozymes [PMID 16244908, 15375722]. The isozymes exhibit variation in molecular structure, substrate specficity and localization. Some PAP's, such as alkaline peroxidase / purple acid phosphatase from Solanum lycopersicum, are multifunctional enzymes that have both a purple acid phosphatase and an alkaline peroxidase function. These enzymes are hypothesized to function in the production of reactive oxygen species (ROS) [PMID 12473124]. The phosphatase and oxygen radical-generating activities of PAP's are functionally independent, similar to those of mammalian PAP [PMID 11890682].
